A KEGG organism pathway
Organism: Vallitalea guaymasensis (Prokaryotes > Bacteria > Clostridia > Vallitalea)
Derived from the reference map by orthology, which does not show that the pathway is active here.

[Reaction sequence 1 (genes listed for only part of it)]
Step 1: Sulfur-carrier protein => Adenylyl-[sulfur-carrier protein]. Sulfur-carrier protein + ATP <=> Adenylyl-[sulfur-carrier protein] + Diphosphate (R07459, EC 2.7.7.73). Catalysed by sulfur carrier protein ThiS adenylyltransferase: thiF (HYG85_03360).
Step 2: Adenylyl-[sulfur-carrier protein] => Thiocarboxy-[sulfur-carrier protein]. [Enzyme]-S-sulfanylcysteine + Adenylyl-[sulfur-carrier protein] + Reduced acceptor <=> AMP + Thiocarboxy-[sulfur-carrier protein] + [Enzyme]-cysteine + Acceptor (R07461, EC 2.8.1.4). Catalysed by tRNA uracil 4-sulfurtransferase: thiI (HYG85_19610).
Step 3: New starting compound: L-Tyrosine => Iminoglycine. L-Tyrosine + S-Adenosyl-L-methionine + Reduced acceptor <=> Iminoglycine + 4-Cresol + 5'-Deoxyadenosine + L-Methionine + Acceptor (R10246, EC 4.1.99.19). Catalysed by 2-iminoacetate synthase: thiH (HYG85_03350), hydG (HYG85_05910).
Step 4: 1-Deoxy-D-xylulose 5-phosphate + Iminoglycine + Thiocarboxy-[sulfur-carrier protein] => 2-[(2R,5Z)-2-Carboxy-4-methylthiazol-5(2H)-ylidene]ethyl phosphate. 1-Deoxy-D-xylulose 5-phosphate + Iminoglycine + Thiocarboxy-[sulfur-carrier protein] <=> 2-[(2R,5Z)-2-Carboxy-4-methylthiazol-5(2H)-ylidene]ethyl phosphate + Sulfur-carrier protein + 2 H2O (R10247, EC 2.8.1.10). Catalysed by thiazole synthase: HYG85_03355.
Step 5: 2-[(2R,5Z)-2-Carboxy-4-methylthiazol-5(2H)-ylidene]ethyl phosphate <=> 2-(2-Carboxy-4-methylthiazol-5-yl)ethyl phosphate (R09977, EC 5.3.99.10). Catalysed by thiazole tautomerase (transcriptional regulator TenI): HYG85_03345.
Step 6: New starting compound: Aminoimidazole ribotide => 4-Amino-2-methyl-5-(phosphooxymethyl)pyrimidine. Aminoimidazole ribotide + S-Adenosyl-L-methionine <=> 4-Amino-2-methyl-5-(phosphooxymethyl)pyrimidine + 5'-Deoxyadenosine + L-Methionine + Formate + CO (R03472, EC 4.1.99.17). Catalysed by phosphomethylpyrimidine synthase: thiC (HYG85_22365).
Step 7: 4-Amino-2-methyl-5-(phosphooxymethyl)pyrimidine => 4-Amino-5-hydroxymethyl-2-methylpyrimidine diphosphate. ATP + 4-Amino-2-methyl-5-(phosphooxymethyl)pyrimidine <=> ADP + 4-Amino-5-hydroxymethyl-2-methylpyrimidine diphosphate (R04509, EC 2.7.4.7). Catalysed by hydroxymethylpyrimidine/phosphomethylpyrimidine kinase: thiD (HYG85_22355).
Step 8: 4-Amino-5-hydroxymethyl-2-methylpyrimidine diphosphate + 2-(2-Carboxy-4-methylthiazol-5-yl)ethyl phosphate => Thiamin monophosphate. Reaction R10712. No gene is listed for this step.
Step 9: Thiamin monophosphate => Thiamin diphosphate. Reaction R00617. No gene is listed for this step.

[Reaction sequence 2 (genes listed for only part of it)]
Step 1: 5-(2-Hydroxyethyl)-4-methylthiazole => 4-Methyl-5-(2-phosphooxyethyl)thiazole. ATP + 5-(2-Hydroxyethyl)-4-methylthiazole <=> ADP + 4-Methyl-5-(2-phosphooxyethyl)thiazole (R04448, EC 2.7.1.50). Catalysed by hydroxyethylthiazole kinase: thiM (HYG85_22360).
Step 2: New starting compound: 4-Amino-5-hydroxymethyl-2-methylpyrimidine => 4-Amino-2-methyl-5-(phosphooxymethyl)pyrimidine. ATP + 4-Amino-5-hydroxymethyl-2-methylpyrimidine <=> ADP + 4-Amino-2-methyl-5-(phosphooxymethyl)pyrimidine (R03471, EC 2.7.1.49). Catalysed by hydroxymethylpyrimidine/phosphomethylpyrimidine kinase: thiD.
Step 3: 4-Amino-2-methyl-5-(phosphooxymethyl)pyrimidine => 4-Amino-5-hydroxymethyl-2-methylpyrimidine diphosphate. Reaction R04509 (thiD), as in step 7 of reaction sequence 1.
Step 4: 4-Amino-5-hydroxymethyl-2-methylpyrimidine diphosphate + 4-Methyl-5-(2-phosphooxyethyl)thiazole => Thiamin monophosphate. Reaction R03223. No gene is listed for this step.

[Further reactions]
* Thiamin monophosphate => Thiamine. Thiamin monophosphate + H2O <=> Thiamine + Orthophosphate (R02135, EC 3.1.3.1, 3.1.3.100). Catalysed by alkaline phosphatase: HYG85_07140; ribosome biogenesis GTPase / thiamine phosphate phosphatase: rsgA (HYG85_00220), rsgA (HYG85_04330).
* Thiamine => Thiamin diphosphate. ATP + Thiamine <=> AMP + Thiamin diphosphate (R00619, EC 2.7.6.2). Catalysed by thiamine pyrophosphokinase: HYG85_00210.
* Thiamin diphosphate => Thiamin monophosphate. Thiamin diphosphate + H2O <=> Thiamin monophosphate + Orthophosphate (R00615, EC 3.6.1.15, 3.6.1.-). Catalysed by nucleoside-triphosphatase: HYG85_23255; ribosome biogenesis GTPase / thiamine phosphate phosphatase: rsgA.
* Thiamin diphosphate => Thiamin triphosphate. Thiamin diphosphate + ADP <=> Thiamin triphosphate + AMP (R11319, EC 2.7.4.3). Catalysed by adenylate kinase: HYG85_08340.
* D-Glyceraldehyde 3-phosphate + Pyruvate => 1-Deoxy-D-xylulose 5-phosphate. Pyruvate + D-Glyceraldehyde 3-phosphate <=> 1-Deoxy-D-xylulose 5-phosphate + CO2 (R05636, EC 2.2.1.7). Catalysed by 1-deoxy-D-xylulose-5-phosphate synthase: HYG85_19885.
* [Enzyme]-cysteine + L-Cysteine => [Enzyme]-S-sulfanylcysteine. [Enzyme]-cysteine + L-Cysteine <=> [Enzyme]-S-sulfanylcysteine + L-Alanine (R07460, EC 2.8.1.7). Catalysed by cysteine desulfurase: nifS (HYG85_18250), HYG85_19605.

The pathway described above: Thiamine metabolism - Vallitalea guaymasensis
KEGG pathway vgu00730
Class: Metabolism > Metabolism of cofactors and vitamins
